Organism: Rattus norvegicus (translated from human by orthology)
Evidence: text mining, prediction, high-throughput screens or automatic expansion of pathway diagrams; not curated as such by hand

Text-mined or predicted regulation:
1. Transcription factors without a cited paper, each regulates transcription of [this gene product]: Egr1 [PAZAR, DoRothEA confidence D]

Target: Bricd5
Identifier: D3ZD16